One subsystem of EMBL GEMs Hippea alviniae EP5 r, a genome-scale metabolic model of Hippea alviniae EP5 r: 5 reactions and 2 genes.
The model file names no subsystems; reactions are grouped by the subsystem or pathway that their identifiers have in BiGG, VMH, KEGG or MetaCyc, so a group may be only a fragment of its pathway.

reaction | equation | compartment | EC | gene rule | PMID
Acetate kinase | Acetate + ATP ⇌ Acetyl phosphate + ADP | cytosol | 2.7.2.15 | - | -
Acetyl-CoA synthetase | Acetate + ATP + CoA → Acetyl-CoA + AMP + Diphosphate | cytosol | 6.2.1.1 | WP_022669712.1 or WP_026939495.1 | -
Acetaldehyde dehydrogenase | Acetyl-CoA + 2 H+ + 2 NADH → CoA + Ethanol + 2 NAD+ | cytosol | - | - | -
Aldose reductase (acetol) | Acetol + H+ + NADPH → (S)-Propane-1,2-diol + NADP+ | cytosol | - | - | -
Pyruvate synthase | CoA + 2 Flavodoxin semi oxidized + Pyruvate → Acetyl-CoA + CO2 + 2 Flavodoxin reduced + H+ | cytosol | - | - | -

Genes: WP_022669712.1, WP_026939495.1

Subsystem: Pyruvate metabolism